7,8-dihydroneopterin triphosphate biosynthesis in Thomasclavelia cocleata

Class: Cofactor biosynthesis. Proteins placed by automatic annotation (unreviewed entries).

Sub-pathway: 7,8-dihydroneopterin triphosphate from GTP
Step 1 of 1: GTP cyclohydrolase I (EC 3.5.4.16). Genes: folE (SAMN04489758_11513, A0A1I0EX52)
  GTP + H2O = 7,8-dihydroneopterin 3'-triphosphate + formate + H(+) [RHEA:17473]
